Phosphatidylethanolamine biosynthesis in Triatoma infestans

Class: Phospholipid metabolism. Proteins placed by automatic annotation (unreviewed entries).

Other members. Genes: A0A023FAE7
